MapMan bin: Cellular respiration > oxidative phosphorylation > alternative NAD(P)H dehydrogenase activities > type-II NAD(P)H dehydrogenase activities > NAD(P)H dehydrogenase (NDC)
Species: Daucus carota
Database: MapMan bin assignment (PLAZA 5.0)
Identifier: 2.4.2.1.3
Parent bin: Cellular respiration > oxidative phosphorylation > alternative NAD(P)H dehydrogenase activities > type-II NAD(P)H dehydrogenase activities

Genes assigned to this bin (1):
- DCAR_013180
